Cell wall organisation > pectin > modification and degradation > polygalacturonase activities
Saccharum spontaneum, MapMan bin assignment (PLAZA 5.0)

Identifier: 21.3.5.1
Parent bin: Cell wall organisation > pectin > modification and degradation
Child terms with annotated genes: Cell wall organisation > pectin > modification and degradation > polygalacturonase activities > polygalacturonase (QRT2) (8); Cell wall organisation > pectin > modification and degradation > polygalacturonase activities > polygalacturonase (QRT3) (4); Cell wall organisation > pectin > modification and degradation > polygalacturonase activities > polygalacturonase (PGX1) (5); Cell wall organisation > pectin > modification and degradation > polygalacturonase activities > non-catalytic polygalacturonase regulator (7)

Cell wall organisation > pectin > modification and degradation > polygalacturonase activities > polygalacturonase (QRT2) (8):
- Sspon.01G0030810-1A
- Sspon.01G0030820-1A
- Sspon.01G0030860-2B
- Sspon.01G0030860-3D
- Sspon.01G0048340-1B
- Sspon.01G0048340-2D
- Sspon.01G0048380-1B
- Sspon.01G0048380-2D

Cell wall organisation > pectin > modification and degradation > polygalacturonase activities > polygalacturonase (QRT3) (4):
- Sspon.05G0002550-1A
- Sspon.05G0002550-1P
- Sspon.05G0002550-2C
- Sspon.05G0002550-3D

Cell wall organisation > pectin > modification and degradation > polygalacturonase activities > polygalacturonase (PGX1) (5):
Sspon.03G0010480-1T, Sspon.03G0010480-2B, Sspon.03G0010480-3C, Sspon.07G0001420-3C, Sspon.07G0001420-4D

Cell wall organisation > pectin > modification and degradation > polygalacturonase activities > non-catalytic polygalacturonase regulator (7):
- Sspon.02G0016440-1A
- Sspon.02G0016440-2B
- Sspon.02G0016440-3C
- Sspon.06G0007060-1A
- Sspon.06G0007060-2B
- Sspon.06G0007060-3C
- Sspon.06G0007060-4D
